Organism: Eikenella corrodens KCOM 3110, genome GCF_003990355.1 (Betaproteobacteria); 7 of 9 orthologous groups of one pathway present.

- UbiC, Chorismate lyase (COG3161; EC 4.1.3.40): ELB75_RS07485 (WP_126983388.1, 169 aa)
- UbiA, 4-hydroxybenzoate polyprenyltransferase (COG0382; EC 2.5.1.39): ELB75_RS07480 (WP_241236128.1, 274 aa)
- UbiD, 3-polyprenyl-4-hydroxybenzoate decarboxylase catalytic subunit (COG0043; EC 4.1.1.98): ELB75_RS03420 (WP_126982718.1, 492 aa)
- UbiX, 3-polyprenyl-4-hydroxybenzoate decarboxylase partner subunit (COG0163; EC 2.5.1.129): ELB75_RS05725 (WP_126983097.1, 191 aa)
- UbiH, 2-polyprenyl-6-methoxyphenol hydroxylase (COG0654; EC 1.14.13.240): ELB75_RS04445 (WP_126982889.1, 390 aa)
- AarF, Probable protein kinase of UbiI (COG0661): ELB75_RS09165 (WP_126983655.1, 500 aa), ELB75_RS09545 (WP_126983715.1, 555 aa)
- UbiG, 2-polyprenyl-6-hydroxyphenol methylase (COG2227; EC 2.1.1.222): ELB75_RS11915 (WP_126984078.1, 240 aa)
Not found in this genome: COQ7 (COG2941), COQ4 (COG5031)

Pathway or system: Ubiquinone biosynthesis.
